# 11 > 3 > 2 > 3 > 1 > 2 > 1

Organism: Solanum tuberosum
Source: MapMan bin assignment (Mercator4 v7, UniTato)

Genes assigned to this bin (1):
- Soltu.DM.09G028460

Identifier: 11.3.2.3.1.2.1
Parent bin: Chromatin organisation > post-translational histone modification > histone acetylation > HD1-type histone deacetylase activities > class-I histone deacetylase activities > HDA19 histone deacetylase complex
